A KEGG organism pathway
Organism: Actinotignum urinale (Prokaryotes > Bacteria > Actinomycetota > Actinotignum)
The steps and any description are KEGG's general ones. This genome's genes are matched to them by orthology.
Only part of this genome's gene assignments is listed here.

[Reactions]
- L-Methionine => S-Adenosyl-L-methionine. Orthophosphate + Diphosphate + S-Adenosyl-L-methionine <=> ATP + L-Methionine + H2O (R00177, EC 2.5.1.6). Catalysed by S-adenosylmethionine synthetase: metK (CJ184_005640), metK (CJ184_007070).
- cis-beta-D-Glucosyl-2-hydroxycinnamate => cis-2-Hydroxycinnamate. cis-beta-D-Glucosyl-2-hydroxycinnamate + H2O <=> cis-2-Hydroxycinnamate + D-Glucose (R04998, EC 3.2.1.21). Catalysed by beta-glucosidase: CJ184_000355, CJ184_002680.

Name of this pathway: Biosynthesis of various plant secondary metabolites - Actinotignum urinale
KEGG pathway auu00999
Class: Metabolism > Biosynthesis of other secondary metabolites
